Organism: Homo sapiens

Components:
GABRD (Gamma-aminobutyric acid receptor subunit delta, UniProt O14764)
DNAJC18 (DnaJ homolog subfamily C member 18, UniProt Q9H819)

hu.MAP: huMAP3_03223.1
Evidence: machine learning method evidence used in automatic assertion (ECO:0008004)

Complex: Predicted complex DNAJC18-GABRD
Complex Portal accession: CPX-11428